Pyruvate metabolism in Fusobacterium ulcerans 12 1B
Subsystem of AGORA2 Fusobacterium ulcerans 12 1B, a genome-scale metabolic model of Fusobacterium ulcerans 12 1B, version 2.01. It holds 26 reactions and 54 genes.

1. aldehyde dehydrogenase (aminoacetaldehyde, nad[c]), EC 1.2.1.3
   Aminoacetaldehyde + H2O + NAD+ <=> Glycine + 2 H+ + NADH  (cytosol)
   Genes: WP_008695956.1

2. acetate kinase, EC 2.7.2.1
   Acetate + ATP <=> Acetyl phosphate + ADP  (cytosol)
   Genes: HMPREF0402_RS09985 or WP_008697708.1

3. phosphotransacetylase, EC 2.3.1.8
   Acetyl-CoA + phosphate <=> Acetyl phosphate + CoA  (cytosol)
   Genes: HMPREF0402_RS09990 or pta

4. (R)-Acetoin racemase
   (R)-Acetoin <=> (S)-Acetoin  (cytosol)
   Genes: HMPREF0402_RS10945 or WP_008697458.1

5. (S)-alpha-hydroxyglutarate dehydrogenase
   NAD+ + (S)-2-Hydroxyglutarate <=> 2-Oxoglutarate + H+ + NADH  (cytosol)
   Genes: WP_008698978.1

6. alcohol dehydrogenase (glycerol), EC 1.1.1.1
   D-Glyceraldehyde + H+ + NADH <=> Glycerol + NAD+  (cytosol)
   Genes: HMPREF0402_RS13675 or HMPREF0402_RS03125 or HMPREF0402_RS12145 or WP_008699199.1 or WP_008698064.1

7. alcohol dehydrogenase (butanol), EC 1.1.1.-
   butanol + NAD+ <=> Butanal + H+ + NADH  (cytosol)
   Genes: unknown gene and (HMPREF0402_RS15915 or HMPREF0402_RS06900 or WP_008696955.1 or HMPREF0402_RS02400)

8. Dihydroxyacetone phosphotransferase, EC 2.7.1.121
   glycerone + Phosphoenolpyruvate => Dihydroxyacetone phosphate + Pyruvate  (cytosol)
   Genes: (HMPREF0402_RS08455 or HMPREF0402_RS12365) or (HMPREF0402_RS08455 or HMPREF0402_RS12365) or HMPREF0402_RS08460 or HMPREF0402_RS08465

9. Methylglyoxal Synthase, EC 4.2.3.3
   Dihydroxyacetone phosphate => methylglyoxal + phosphate  (cytosol)
   Genes: WP_035960187.1 or HMPREF0402_RS09370

10. Lactoylglutathione Lyase, EC 4.4.1.5
   Reduced glutathione + methylglyoxal => (R)-S-lactoylglutathionate(1-)  (cytosol)
   Genes: HMPREF0402_RS13635 or C4N20_RS09140

11. Hydroxyacylglutathione Hydrolase, EC 3.1.2.6
   H2O + (R)-S-lactoylglutathionate(1-) => Reduced glutathione + H+ + D-lactate  (cytosol)
   Genes: WP_008697502.1 or HMPREF0402_RS10765

12. D-Lactate dehydrogenase irreversible, EC 1.1.2.4, 1.1.2.5
   2 Ferricytochrome c + D-lactate => 2 Ferrocytochrome C + 2 H+ + Pyruvate  (cytosol)
   Genes: HMPREF0402_RS15015 or HMPREF0402_RS13385

13. acetylenedicarboxylate carboxy-lyase (pyruvate-forming)
   Acetylenedicarboxylate + H2O + H+ <=> CO2 + Pyruvate  (cytosol)
   Genes: C4N20_RS15110

14. D-Lactate Dehydrogenase, EC 1.1.1.28
   D-lactate + NAD+ <=> H+ + NADH + Pyruvate  (cytosol)
   Genes: (HMPREF0402_RS15015 or HMPREF0402_RS13385) or (HMPREF0402_RS15015 or HMPREF0402_RS13385)

15. pyruvate formate lyase, EC 2.3.1.54
   CoA + Pyruvate => Acetyl-CoA + Formate  (cytosol)
   Genes: HMPREF0402_RS16635 or HMPREF0402_RS16625

16. acetaldehyde dehydrogenase (acetylating), EC 1.2.1.10
   Acetaldehyde + CoA + NAD+ <=> Acetyl-CoA + H+ + NADH  (cytosol)
   Genes: HMPREF0402_RS03125

17. Acetyl-CoA:carbon-dioxide ligase (ADP-forming), EC 6.4.1.2
   Acetyl-CoA + Carboxybiotin-carboxyl-carrier protein => Holocarboxylase (biotin covalent bound to Lys residue of apoC) + Malonyl-CoA  (cytosol)
   Genes: HMPREF0402_RS01830 and HMPREF0402_RS01825

18. Pyruvate-flavodoxin oxidoreductase (EC 1.2.7.-), EC 1.2.7.1
   Acetyl-CoA + CO2 + Reduced ferredoxin <=> CoA + Oxidized ferredoxin + H+ + Pyruvate  (cytosol)
   Genes: (HMPREF0402_RS08845 or HMPREF0402_RS07580 or HMPREF0402_RS00595) or (HMPREF0402_RS00610 or HMPREF0402_RS08830 or HMPREF0402_RS07565) or (HMPREF0402_RS07570 or HMPREF0402_RS08835 or HMPREF0402_RS00605) or (HMPREF0402_RS00600 or HMPREF0402_RS07575 or HMPREF0402_RS08840) or HMPREF0402_RS09980

19. D-lactate dehydrogenase, EC 1.1.2.4
   D-lactate + Ubiquinone-8 => Pyruvate + Ubiquinol-8  (cytosol)
   Genes: HMPREF0402_RS13385 or HMPREF0402_RS15015

20. 2-Hydroxyethylenedicarboxylate hydro-lyase
   enol-Oxaloacetate <=> Acetylenedicarboxylate + H2O  (cytosol)
   Genes: C4N20_RS15110

21. S lactate acetaldehyde lyase formate forming
   L-lactate => Acetaldehyde + Formate  (cytosol)
   Genes: HMPREF0402_RS11680

22. Lactaldehyde reductase (glycolaldehyde)
   glycolaldehyde + H+ + NADH <=> 1,2-Ethanediol + NAD+  (cytosol)
   Genes: WP_008698467.1 or HMPREF0402_RS14265 or WP_008699088.1

23. L-Lactate dehydrogenase, irreversible
   2 Ferricytochrome c + L-lactate => 2 Ferrocytochrome C + 2 H+ + Pyruvate  (cytosol)
   Genes: WP_008699296.1 or HMPREF0402_RS16745

24. L-Lactate dehydrogenase (ubiquinone), EC 1.1.2.3
   L-lactate + Ubiquinone-8 => Pyruvate + Ubiquinol-8  (cytosol)
   Genes: HMPREF0402_RS16745 or WP_008699296.1

25. L-Lactate dehydrogenase (menaquinone), EC 1.1.2.3
   L-lactate + Menaquinone 8 => Menaquinol 8 + Pyruvate  (cytosol)
   Genes: WP_008699296.1 or HMPREF0402_RS16745

26. Malic Enzyme (NADP), EC 1.1.1.40
   L-malate + NADP+ => CO2 + NADPH + Pyruvate  (cytosol)
   Genes: HMPREF0402_RS03545

Genes: WP_008695956.1, HMPREF0402_RS03125, HMPREF0402_RS01830, HMPREF0402_RS01825, HMPREF0402_RS09985, WP_008697708.1, C4N20_RS15110, HMPREF0402_RS10945, WP_008697458.1, WP_008698978.1, HMPREF0402_RS13675, HMPREF0402_RS12145, WP_008699199.1, WP_008698064.1, HMPREF0402_RS15915, HMPREF0402_RS06900, WP_008696955.1, HMPREF0402_RS02400, HMPREF0402_RS08455, HMPREF0402_RS12365, HMPREF0402_RS08460, HMPREF0402_RS08465, HMPREF0402_RS15015, HMPREF0402_RS13385, WP_008697502.1, HMPREF0402_RS10765, HMPREF0402_RS11680, WP_008698467.1, HMPREF0402_RS14265, WP_008699088.1, HMPREF0402_RS13635, C4N20_RS09140, WP_008699296.1, HMPREF0402_RS16745, HMPREF0402_RS03545, WP_035960187.1, HMPREF0402_RS09370, HMPREF0402_RS16635, HMPREF0402_RS16625, HMPREF0402_RS08845, HMPREF0402_RS07580, HMPREF0402_RS00595, HMPREF0402_RS00610, HMPREF0402_RS08830, HMPREF0402_RS07565, HMPREF0402_RS07570, HMPREF0402_RS08835, HMPREF0402_RS00605, HMPREF0402_RS00600, HMPREF0402_RS07575, HMPREF0402_RS08840, HMPREF0402_RS09980, HMPREF0402_RS09990, pta